pAo_NRRL_35890 (panAsp-GEM): Drain reactions (Alcohols)
Organism: Aspergillus oryzae
9 reactions.

Boundary reactions, cytoplasm, leaves the system: methanol; ethanol; glycerol; erythritol; D-arabinitol; xylitol; galactitol; D-mannitol; D-sorbitol.